A KEGG organism pathway
Organism: Haliotis cracherodii (black abalone) (Eukaryotes > Animals > other Protostomes > Mollusks)
Derived from the reference map by orthology, which does not show that the pathway is active here.
Only part of this genome's gene assignments is listed here.

[Interactions and regulation (reference wiring, genes placed by orthology)]
  The complex of 139444847 [C3ORF10] + 139466851 [NCKAP1] + 139450740 [CYFIP] activates 139459927 [ARPC5] group (139459927 [ARPC5], 139445075 [ARPC4], 139455894 [ARPC3], 139468551 [ARPC1A_B], 139463738 [ACTR3], 139443160 [ACTR2], 139464915 [ARPC2]).
  139459927 [ARPC5] group activates 139468308 [ACTB_G1]/139480586 [ACTB_G1].
  139446675 [WNT16] group (139446675 [WNT16], 139470724 [WNT4], 139463347 [WNT1], 139445054 [WNT2], 139445685 [WNT5], 139463740 [WNT6], 139445658 [WNT7], 139463739 [WNT10], 139447409 [WNT11], 139463346 [WNT9]) activates the complex of 139462394 [LRP5_6] + 139474392 [FZD9_10] group (139474392 [FZD9_10], 139465684 [FZD5_8], 139463820 [FZD1_7], 139474638 [FZD4]).
  139462153 [CTNND2] activates 139459805 [VAV].
  139462153 [CTNND2] inhibits 139444749 [RHOA]/139444868 [RHOA].
  139459805 [VAV] activates 139441650 [CDC42] group (139441650 [CDC42], 139442785 [CDC42], 139471184 [CDC42], 139471192 [CDC42], 139471356 [CDC42]) and 139447799 [RAC1]/139468259 [RAC1].
  139444749 [RHOA]/139444868 [RHOA] activates 139478234 [ROCK1].
  139478234 [ROCK1] indirectly activates 139469415 [IKBKA].
  139469415 [IKBKA] activates 139453067 [NFKBIA]/139463499 [NFKBIA]/139463500 [NFKBIA] by phosphorylation.
  139465774 [CTNNB1] indirectly activates 139465774 [CTNNB1].
  139465774 [CTNNB1] dissociates from 139453254 [CTNNA].
  139465774 [CTNNB1] activates the complex of 139468022 [TCF7L2] + 139450661 [EP300].
  139453254 [CTNNA] inhibits 139469415 [IKBKA].
  139458154 [GSK3B] inhibits 139465774 [CTNNB1] by phosphorylation.
  139469533 [AXIN1] activates the complex of 139458154 [GSK3B] + 139452824 [CSNK1A].
  139465774 [CTNNB1] binds 139453254 [CTNNA].
  139453254 [CTNNA] binds 139454566 [AJUBA], 139468308 [ACTB_G1]/139480586 [ACTB_G1] and 139475903 [AF6]/139477662 [VCL]/139442758 [ACTN1_4].
  139453254 [CTNNA] activates 139477417 [NF2].
  139454566 [AJUBA] indirectly activates the complex of 139473754 [TEAD] + 139448295 [YAP1].
  139454566 [AJUBA] inhibits the complex of 139474593 [LATS1_2] + 139468482 [MOB1].
  The complex of 139474593 [LATS1_2] + 139468482 [MOB1] inhibits the complex of 139473754 [TEAD] + 139448295 [YAP1] by phosphorylation.
  139475903 [AF6]/139477662 [VCL]/139442758 [ACTN1_4] binds 139468308 [ACTB_G1]/139480586 [ACTB_G1].
  139477417 [NF2] activates 139443461 [SAV1].
  139443461 [SAV1] activates 139474593 [LATS1_2] by phosphorylation.
  139450130 [PCDHD1]/139450333 [PCDHD1]/139450976 [PCDHD1] inhibits 139456547 [PPP1C]/139469914 [PPP1C] and 139465774 [CTNNB1].
  139463746 [EGFR] indirectly activates 139474620 [RRAS2]/139462396 [KRAS].
  139479979 [MAP2K1] activates 139456540 [ERK] by phosphorylation.
  The complex of 139444847 [C3ORF10] + 139466851 [NCKAP1] + 139450740 [CYFIP] activates 139459927 [ARPC5] group.
  139468308 [ACTB_G1]/139480586 [ACTB_G1] indirectly activates 139449467 [GABRB].
  139466809 [SHOC2] activates 139474620 [RRAS2]/139462396 [KRAS].
  139462441 [USH1C]/139469531 [USH1G] binds 139464921 [MYO1]/139465910 [MYO1].
  139446675 [WNT16] group activates the complex of 139462394 [LRP5_6] + 139474392 [FZD9_10] group.
  The complex of 139462394 [LRP5_6] + 139474392 [FZD9_10] group indirectly activates 139465774 [CTNNB1].
  139465774 [CTNNB1] activates the complex of 139468022 [TCF7L2] + 139450661 [EP300].
  139461661 [FAT4] binds 139447113 [AMOTL], the complex of 139478492 [MPDZ] + 139443343 [MPP5] and 139471057 [RERE].
  139446007 [CELSR1] binds the complex of 139446007 [CELSR1] + 139458450 [VANGL].
  139450511 [FAT1_3] binds 139471057 [RERE] and 139466851 [NCKAP1]/139450740 [CYFIP]/139444847 [C3ORF10].
  139458450 [VANGL] activates 139445754 [PRICKLE].
  139444158 [DAAM] dissociates from 139444749 [RHOA]/139444868 [RHOA].
  139444749 [RHOA]/139444868 [RHOA] indirectly activates 139468270 [JNK].
  139445685 [WNT5]/139447409 [WNT11] activates the complex of 139446007 [CELSR1] + 139474392 [FZD9_10] group.
  139447799 [RAC1]/139468259 [RAC1] indirectly activates 139468270 [JNK].

[Genes]
  139445054: wingless-type MMTV integration site family, member 2 [K00182]
  139470724: protein Wnt-4-like [K00408]
  139445685: wingless-type MMTV integration site family, member 5 [K00444]
  139463740: wingless-type MMTV integration site family, member 6 [K00445]
  139445658: wingless-type MMTV integration site family, member 7 [K00572]
  139463346: wingless-type MMTV integration site family, member 9 [K01064]
  139463739: wingless-type MMTV integration site family, member 10 [K01357]
  139447409: wingless-type MMTV integration site family, member 11 [K01384]
  139446675: wingless-type MMTV integration site family, member 16 [K01558]
  139465774: catenin beta 1 [K02105]
  139469533: axin 1 [K02157]
  139474638: frizzled 4 [K02354]
  139465684: frizzled 5/8 [K02375]
  139463820: frizzled 1/7 [K02432]
  139474392: frizzled 9/10 [K02842]
  139462394: low density lipoprotein receptor-related protein 5/6 [K03068]
  139458154: glycogen synthase kinase 3 beta [K03083; EC 2.7.11.26]
  139463347: wingless-type MMTV integration site family, member 1 [K03209]
  139463746: epidermal growth factor receptor [K04361; EC 2.7.10.1]
  139479979: mitogen-activated protein kinase kinase 1 [K04368; EC 2.7.12.2]
  139456540: mitogen-activated protein kinase 1/3 [K04371; EC 2.7.11.24]
  139447799: ras-related C3 botulinum toxin substrate 2-like [K04392]
  139468259: ras-related C3 botulinum toxin substrate 1 [K04392]
  139441650: cdc42 homolog [K04393]
  139442785: uncharacterized protein [K04393]
  139471184: cdc42 homolog [K04393]
  139471192: cdc42 homolog [K04393]
  139471356: cdc42 homolog [K04393]
  139468270: mitogen-activated protein kinase 8/9/10 (c-Jun N-terminal kinase) [K04440; EC 2.7.11.24]
  139469415: inhibitor of nuclear factor kappa-B kinase subunit alpha [K04467; EC 2.7.11.10]
  139468022: transcription factor 7-like 2 [K04491]
  139450661: E1A/CREB-binding protein [K04498; EC 2.3.1.48]
  139441979: presenilin 1 [K04505; EC 3.4.23.-]
  139458450: vang-like [K04510]
  139445754: prickle [K04511]
  139444158: dishevelled associated activator of morphogenesis [K04512]
  139444749: transforming protein RhoA-like [K04513]
  139444868: transforming protein RhoA-like [K04513]
  139478234: Rho-associated protein kinase 1 [K04514; EC 2.7.11.39]
  139446007: cadherin EGF LAG seven-pass G-type receptor 1 [K04600]
  139453067: NF-kappa-B inhibitor alpha-like [K04734]
  139463499: NF-kappa-B inhibitor alpha-like [K04734]
  139463500: NF-kappa-B inhibitor alpha-like [K04734]
  139479305: voltage-gated sodium channel type V alpha [K04838]
  139441432: RYK receptor-like tyrosine kinase [K05128; EC 2.7.10.1]
  139449467: gamma-aminobutyric acid receptor subunit beta [K05181]
  139471057: arginine-glutamic acid dipeptide repeats protein [K05628]
  139453254: catenin alpha [K05691]
  139468308: actin, cytoplasmic-like [K05692]
  139480586: actin-1-like [K05692]
  139442758: actinin alpha 1/4 [K05699]
  139477662: vinculin [K05700]
  139475903: afadin [K05702]
  139480549: focal adhesion kinase 1 [K05725; EC 2.7.10.2]
  139459805: guanine nucleotide exchange factor VAV [K05730]
  139450740: cytoplasmic FMR1 interacting protein [K05749]
  139466851: NCK-associated protein 1 [K05750]
  139444847: chromosome 3 open reading frame 10 [K05752]
  139459927: actin related protein 2/3 complex, subunit 5 [K05754]
  139445075: actin related protein 2/3 complex, subunit 4 [K05755]
  139455894: actin related protein 2/3 complex, subunit 3 [K05756]
  139468551: actin related protein 2/3 complex, subunit 1A/1B [K05757]
  139464915: actin related protein 2/3 complex, subunit 2 [K05758]
  139443343: MAGUK p55 subfamily member 5 [K06091]
  139478492: multiple PDZ domain protein [K06095]
  139447113: angiomotin like [K06104]
  139458341: presenilin enhancer 2 [K06170]
  139458333: nicastrin [K06171]
  139462580: gamma-secretase subunit APH-1 [K06172]
  139456547: serine/threonine-protein phosphatase PP1-gamma catalytic subunit B [K06269; EC 3.1.3.16]
  139469914: uncharacterized protein [K06269; EC 3.1.3.16]
  139456485: 14-3-3 protein epsilon [K06630]
  139468482: MOB kinase activator 1 [K06685]
  139462396: GTPase KRas [K07827]
  139474620: Ras-related protein R-Ras2 [K07830]
  139474593: serine/threonine-protein kinase LATS1/2 [K08791; EC 2.7.11.1]
  139452824: casein kinase 1, alpha [K08957; EC 2.7.11.1]
  139473754: transcriptional enhancer factor [K09448]
  139464921: unconventional myosin-Id-like [K10356]
  139465910: unconventional myosin-Ib-like [K10356]
  139450130: protocadherin-9-like [K16498]
  139450333: protocadherin-11 X-linked-like [K16498]
  139450976: protocadherin-9-like [K16498]
  139450511: protocadherin Fat 1/3 [K16506]
  139461661: protocadherin-16-like [K16669]
  139454566: LIM domain-containing protein [K16682]
  139477417: merlin [K16684]
  139443461: scaffold protein salvador [K16686]
  139448295: transcriptional coactivator YAP1 [K16687]
  139443160: actin-related protein 2 [K17260]
  139463738: actin-related protein 3 [K18584]
  139466809: leucine-rich repeat protein SHOC2 [K19613]
  139462441: harmonin [K21877]
  139469531: Usher syndrome type-1G protein [K21878]
  139468616: transmembrane channel-like protein 7 [K21988]
  139462153: catenin delta-2 [K23491]
  139479370: calcium and integrin-binding protein 2 [K23837]
  139448062: LHFPL tetraspan subfamily member 6 protein-like [K23893]

This pathway is Cadherin signaling - Haliotis cracherodii (black abalone).
KEGG pathway hcra04519
